Organism: Paramesorhizobium leguminum. Proteins placed by automatic annotation (unreviewed entries).

Sub-pathway: iminoaspartate from L-aspartate (oxidase route)
Step 1 of 1: L-aspartate oxidase (EC 1.4.3.16). Genes: C7477_107111 (A0A318THT7)
  L-aspartate + O2 = iminosuccinate + H2O2 [RHEA:25876]

Sub-pathway: nicotinate D-ribonucleotide from nicotinate
Step 1 of 1: nicotinate phosphoribosyltransferase (EC 6.3.4.21). Genes: pncB (C7477_104189, A0A318T9A2)
  5-phospho-alpha-D-ribose 1-diphosphate + nicotinate + ATP + H2O = nicotinate beta-D-ribonucleotide + ADP + phosphate + diphosphate [RHEA:36163]

Sub-pathway: quinolinate from iminoaspartate
Step 1 of 1: quinolinate synthase (EC 2.5.1.72). Genes: nadA (C7477_107110, A0A318T7L4)
  iminosuccinate + dihydroxyacetone phosphate = quinolinate + phosphate + 2 H2O + H(+) [RHEA:25888]

Sub-pathway: nicotinate D-ribonucleotide from quinolinate
Step 1 of 1: nicotinate-nucleotide diphosphorylase (carboxylating) (EC 2.4.2.19). Genes: C7477_107112 (A0A318T6B2)
  nicotinate beta-D-ribonucleotide + CO2 + diphosphate = quinolinate + 5-phospho-alpha-D-ribose 1-diphosphate + 2 H(+) [RHEA:12733]

Sub-pathway: deamido-NAD(+) from nicotinate D-ribonucleotide
Step 1 of 1: nicotinate-nucleotide adenylyltransferase (EC 2.7.7.18). Genes: nadD (C7477_10987, A0A318T6R2)
  nicotinate beta-D-ribonucleotide + ATP + H(+) = deamido-NAD(+) + diphosphate [RHEA:22860]

Sub-pathway: NAD(+) from deamido-NAD(+) (L-Gln route)
Step 1 of 1: NAD(+) synthase (glutamine-hydrolyzing) (EC 6.3.5.1). Genes: nadE (C7477_10264, A0A318TKL4)
  deamido-NAD(+) + L-glutamine + ATP + H2O = L-glutamate + AMP + diphosphate + NAD(+) + H(+) [RHEA:24384]

Pathway: NAD(+) biosynthesis (cofactor biosynthesis) in Paramesorhizobium leguminum.
